Nitrospira sp. isolate NOB03 (Dengtongchu/Genome-metabolic-model): Secondary transporters
Organism: Nitrospira sp.
4 reactions and 3 genes.
The model file names no subsystems; reactions are grouped by the subsystem or pathway that their identifiers have in BiGG, VMH, KEGG or MetaCyc, so a group may be only a fragment of its pathway.

1. Chorismate transport inout via proton symport (CHORt2)
   Chorismate [extracellular space] + H+ [extracellular space] -> Chorismate [cytosol] + H+ [cytosol]
   MetaNetX MNXR96710

2. GALt2_3
   Beta D-Galactose [extracellular space] + H+ [extracellular space] -> Beta D-Galactose [cytosol] + H+ [cytosol]

3. NAt6
   H+ [extracellular space] + Sodium [extracellular space] -> H+ [cytosol] + Sodium [cytosol]
   Genes: MEX5217261_1 or MEX5219283_1

4. Major Facilitator(MFS) TCDB:2.A.1.14.6 (r2136)
   Sodium [extracellular space] + Phosphate [extracellular space] -> Sodium [cytosol] + Phosphate [cytosol]
   Genes: MEX5219685_1
   MetaNetX MNXR102849

Genes: MEX5217261_1, MEX5219283_1, MEX5219685_1